MapMan bin: Protein biosynthesis > ribosome biogenesis > small ribosomal subunit (SSU) > SSU processome > pre-40S ribosomal subunit nuclear assembly > MPP10 module > assembly factor (Imp4)
Species: Vanilla planifolia
Database: MapMan bin assignment (PLAZA 5.0)
Identifier: 17.1.3.2.1.1.2
Parent bin: Protein biosynthesis > ribosome biogenesis > small ribosomal subunit (SSU) > SSU processome > pre-40S ribosomal subunit nuclear assembly > MPP10 module

Genes assigned to this bin (1):
- HPP92_017907
